# Polynucleobacter paneuropaeus AP-Vara3-400D-D1

Carbohydrate-active enzymes of this genome, by CAZy family (locus or protein name [GenBank protein]).
Taxonomy ID: 2527775
Lineage: cellular organisms; Bacteria; Pseudomonadati; Pseudomonadota; Betaproteobacteria; Burkholderiales; Burkholderiaceae; Polynucleobacter
Glycoside Hydrolases (GH) in 8 proteins; GlycosylTransferases (GT) in 33 proteins; Carbohydrate Esterases (CE) in 2 proteins; Carbohydrate-Binding Modules (CBM) in 1 proteins

GH3 (1): G6689_06305 (NagZ) [QWD20922.1]
GH23 (3): G6689_01890 [QWD20140.1]; G6689_05370 [QWD21529.1]; G6689_08770 [QWD21574.1]
GH33 (1): G6689_06120 [QWD20887.1]
GH102 (1): G6689_00810 [QWD19948.1]
GH103 (1): G6689_06545 [QWD20968.1]
GT2 (9): G6689_05955 (PgaC) [QWD20857.1]; G6689_01685 [QWD20105.1]; G6689_01315 [QWD20038.1]; G6689_01710 [QWD20109.1]; G6689_01720 [QWD20111.1]; G6689_02220 [QWD20201.1]; G6689_06200 [QWD20903.1]; G6689_02225 [QWD20202.1]; G6689_05970 (PgaC) [QWD20860.1]
GT4 (5): G6689_01730 [QWD20113.1]; G6689_07970 [QWD21225.1]; G6689_05225 [QWD20728.1]; G6689_01680 [QWD20104.1]; G6689_07220 [QWD21089.1]
GT9 (3): G6689_01355 (WaaC) [QWD20045.1]; G6689_07940 (WaaF) [QWD21220.1]; G6689_02215 [QWD20200.1]
GT17 (1): G6689_01320 [QWD20039.1]
GT19 (1): G6689_03190 (LpxB) [QWD20376.1]
GT28 (1): G6689_00895 (MurG) [QWD21453.1]
GT30 (1): G6689_07810 [QWD21195.1]
GT41 (4): G6689_07975 [QWD21226.1]; G6689_07855 [QWD21204.1]; G6689_07850 [QWD21203.1]; G6689_00640 [QWD19916.1]
GT51 (2): G6689_01155 (MtgA) [QWD20008.1]; G6689_00495 [QWD19889.1]
GT74 (1): G6689_01700 [QWD20107.1]
GT83 (1): G6689_06190 [QWD20901.1]
GT104 (1): G6689_06295 (EarP) [QWD20920.1]
GT119 (2): G6689_00890 (FtsW) [QWD19962.1]; G6689_08900 (RodA) [QWD21392.1]
GTnc (1): G6689_01295 [QWD20034.1]
CE4+GH153 (1): G6689_05980 (PgaB) [QWD20862.1]
CE11 (1): G6689_00930 [QWD21454.1]
CBM50 (1): G6689_03685 [QWD20469.1]